MapMan bin: Protein biosynthesis > organelle machinery > peptide deformylation
Species: Setaria viridis
Database: MapMan bin assignment (PLAZA 5.0)
Identifier: 17.7.6
Parent bin: Protein biosynthesis > organelle machinery
Child terms with annotated genes: Protein biosynthesis > organelle machinery > peptide deformylation > formylmethionine deformylase (PDF) (2)

Protein biosynthesis > organelle machinery > peptide deformylation > formylmethionine deformylase (PDF) (2):
LOC117856636, LOC117858765
